Organism: Turneriella parva DSM 21527, genome GCF_000266885.1 (Spirochaetota); 1 of 17 orthologous groups of one pathway present.

- Ycf37, Photosystem I assembly protein Ycf37, contains TPR repeats (COG5714): TURPA_RS19250 (WP_169314431.1, 719 aa)
Not found in this genome: PsaA (COG5701), PsaB (COG5702), PsaC (COG5703), PsaD (COG5704), PsaE (COG5705), PsaF (COG5706), PsaI (COG5707), PsaJ (COG5708), PsaK (COG5709), PsaL (COG5710), PsaM (COG5711), Ycf4 (COG5712), Ycf3 (COG5713), Ycf33 (COG5715), LHCA5 (COG5743), PsaX (COG5745)

Pathway or system: Photosystem I.
